mevalonate pathway I

Organism: Zea mays NC358
Source: MaizeGDB_E2P2_NC358 E2P2 pathway table (computationally predicted pathway/genome database)

Reactions in order:
1. 2 acetyl-CoA <=> acetoacetyl-CoA + coenzyme A (EC 2.3.1.16, 2.3.1.9; ACETYL-COA-ACETYLTRANSFER-RXN)
   enzyme: acetyl-CoA C-acyltransferase, encoded by Zm00037ab089890, Zm00037ab093560, Zm00037ab112000, Zm00037ab124770, Zm00037ab176600, Zm00037ab224440, Zm00037ab262170
2. acetoacetyl-CoA + H2O + acetyl-CoA => H+ + coenzyme A + (S)-3-hydroxy-3-methylglutaryl-CoA (EC 2.3.3.10; HYDROXYMETHYLGLUTARYL-COA-SYNTHASE-RXN)
   enzyme: hydroxymethylglutaryl-CoA synthase, encoded by Zm00037ab001300, Zm00037ab103080, Zm00037ab323100, Zm00037ab407570
3. 2 H+ + 2 NADPH + (S)-3-hydroxy-3-methylglutaryl-CoA <=> 2 NADP+ + coenzyme A + (R)-mevalonate (EC 1.1.1.34; 1.1.1.34-RXN)
   enzyme: hydroxymethylglutaryl-CoA reductase (NADPH), encoded by Zm00037ab028390, Zm00037ab064230, Zm00037ab102040, Zm00037ab109090, Zm00037ab151340, Zm00037ab174810, Zm00037ab190500, Zm00037ab201970, Zm00037ab255500, Zm00037ab306680, Zm00037ab321230, Zm00037ab366970
4. (R)-mevalonate + ATP <=> H+ + (R)-5-phosphomevalonate + ADP (EC 2.7.1.36; MEVALONATE-KINASE-RXN)
   enzyme: mevalonate kinase, encoded by Zm00037ab211500, Zm00037ab211720, Zm00037ab420320
5. (R)-5-phosphomevalonate + ATP <=> (R)-mevalonate diphosphate + ADP (EC 2.7.4.2; PHOSPHOMEVALONATE-KINASE-RXN)
   enzyme: phosphomevalonate kinase, encoded by Zm00037ab011070, Zm00037ab402140
6. (R)-mevalonate diphosphate + ATP => phosphate + CO2 + 3-methylbut-3-en-1-yl diphosphate + ADP (EC 4.1.1.33; DIPHOSPHOMEVALONTE-DECARBOXYLASE-RXN)
   enzyme: diphosphomevalonate decarboxylase, encoded by Zm00037ab056890, Zm00037ab254110, Zm00037ab261020
7. 3-methylbut-3-en-1-yl diphosphate <=> prenyl diphosphate (EC 5.3.3.2; IPPISOM-RXN)
   enzyme: isopentenyl-diphosphate Delta-isomerase, encoded by Zm00037ab194150, Zm00037ab292490, Zm00037ab327960, Zm00037ab353520

Genes (35): Zm00037ab089890, Zm00037ab093560, Zm00037ab112000, Zm00037ab124770, Zm00037ab176600, Zm00037ab224440, Zm00037ab262170, Zm00037ab001300, Zm00037ab103080, Zm00037ab323100, Zm00037ab407570, Zm00037ab028390, Zm00037ab064230, Zm00037ab102040, Zm00037ab109090, Zm00037ab151340, Zm00037ab174810, Zm00037ab190500, Zm00037ab201970, Zm00037ab255500, Zm00037ab306680, Zm00037ab321230, Zm00037ab366970, Zm00037ab211500, Zm00037ab211720, Zm00037ab420320, Zm00037ab011070, Zm00037ab402140, Zm00037ab056890, Zm00037ab254110, Zm00037ab261020, Zm00037ab194150, Zm00037ab292490, Zm00037ab327960, Zm00037ab353520

Identifier: PWY-922
Synonyms: isoprenoid pathway; MVA pathway; isopentenyl diphosphate biosynthesis; dimethylallyl diphosphate biosynthesis
Pathway class: Mevalonate Pathways
Linked pathways: 3-methylbut-3-en-1-yl diphosphate -> geranyl diphosphate biosynthesis; acetyl-CoA -> pyruvate decarboxylation to acetyl CoA; prenyl diphosphate -> trans, trans-farnesyl diphosphate biosynthesis; (2E,6E)-farnesyl diphosphate -> superpathway of ergosterol biosynthesis I
Evidence in the reference record: computational

Summary (from the reference record of this pathway):
General Information: The biosynthesis of 3-methylbut-3-en-1-yl diphosphate (IPP) occurs via two distinct routes: the mevalonate pathway I (MVA pathway, this pathway) and the methylerythritol phosphate pathway I (MEP pathway). In the former, IPP is synthesized from the condensation of three acetyl-CoA molecules; General background: The biosynthesis of isopentenyl pyrophosphate (IPP) occurs via two distinct routes: the mevalonate pathway (MVA pathway, this pathway) and the methylerythritol phosphate pathway I (MEP pathway) [PMID 10584331]. In the former, IPP is synthesized from the condensation of three acetyl-CoA molecules; in contrast the MEP pathway occurs via the condensation of pyruvate and D-glyceraldehyde 3-phosphate. For many years, the MVA pathway was considered to be the sole source of IPP in all living organisms, however, several inconsistencies led to the discovery of the MEP pathway in bacteria and plants. In the latter the MVA pathway is located in the cytosol whilst the MEP pathway is found in plastids [PMID 12735695]. In eukaryotic cells, the mevalonate pathway leads to phytosterol biosynthesis (plants), superpathway of ergosterol biosynthesis I and dolichols via the formation of farnesyl diphosphate (FPP). IPP from this pathway is also used to synthesize cytosolic geranylgeranyl diphosphate (GGPP) which is used (along with FPP) for the prenylation of proteins. In plants, the mevalonate pathway is also a source of isoprene units for the biosynthesis of a variety of terpenoids (cytokinins, brassinosteroids, sesquiterpenes, polyprenoids). However, the MVA pathway appears not to function independently from the MEP pathway but rather interacts through metabolic cross-talk [PMID 12736259]. About the pathway: This pathway described as mevalonat pathway displays the enzymatic steps that lead to mevalonate and the further conversion towards dimethylallyl pyrophosphate (DMPP) one of the crucial intermediates that give rise to several terpenoid and plant hormone pathways. Most of the enzymes characterized in Arabidopsis thaliana from this pathway have been demonstrated to be fully functional, largely through functional complementation of bacterial and yeast mutant strains. The first enzyme of the pathway, i.e. acetoacetyl (AcAc)-CoA thiolase (AACT; EC 2.3.1.9) that catalyzes the condensation of two acetyl-CoA to form acetoacetyl-CoA has not yet been identified in Arabidopsis. The following enzyme hydroxymethylglutaryl-CoA synthase (HMGS) catalyzes the formation of the thermodynamically favourable aldol condensation of one molecule of AcAc-CoA with acetyl-CoA to form one molecule of S-HMG-CoA [PMID 8566777]. The proposal that the conversion from acetyl-CoA to hydroxymethylglutaryl-CoA comprising two enzymatic steps is carried out by a single enzyme [PMID 1685759] [PMID 8123686] was not confirmed as the yeast mutant deficient in acetoacetyl-CoA thiolase could not be functionally complemented. The isolation and characterization of hydroxymethylglutaryl-CoA synthase from Brassica juncea indicates that those conversions are conducted by two independent proteins [PMID 15233626]. The last enzymatic step to form mevalonate is accomplished by hydroxymethylglutaryl-CoA (HMG-CoA) reductase, which are encoded in Arabidopsis by two genes HMG1 and HMG2 from which HMG1 forms two isoforms, HMGR1S and HMGR1L [PMID 10333388]. The enzyme is located within the Endoplasmatic Reticulum (ER) but has also been found within new and so far unidentified vesicular structures in the cytoplasm and within the vacuole of differentiated cotyledon cells [PMID 15618432]. The remaining steps towards DMPP comprise two phosphorylation steps to convert mevalonate to mevalonate-5-diphosphate [PMID 7958957] [PMID 10794536]. Following the ATP-dependent decarboxylation of mevalonate-5-diphosphate to generate isopentenyl-pyrophosphate (IPP) [PMID 10344201] the final enzyme of the pathway, isopentenyl-diphosphate delta-isomerase encoded by two genes (IPP1, IPP2) forms dimethylallyl pyrophosphate (DMPP) [PMID 9484444].
